Organism: Erigeron canadensis
Source: MapMan bin assignment (PLAZA 5.0)

Component COX11 (1):
ECA238G1245

Component COX15 (1):
ECA236G0032

Component COX16 (1):
ECA248G2014

Component COX17 (1):
ECA240G0949

Membrane insertase component COX18/Oxa1 (2):
ECA246G3661, ECA248G0759

Component COX19 (1):
ECA232G3158

Component SURF1 (1):
ECA236G2254

Metallochaperone component HCC/SCO1 (2):
ECA236G1932, ECA248G3736

MapMan bin: Cellular respiration > oxidative phosphorylation > cytochrome c oxidase complex > accessory assembly components
Identifier: 2.4.5.2
Parent bin: Cellular respiration > oxidative phosphorylation > cytochrome c oxidase complex
Child terms with annotated genes: Cellular respiration > oxidative phosphorylation > cytochrome c oxidase complex > accessory assembly components > component COX11 (1); Cellular respiration > oxidative phosphorylation > cytochrome c oxidase complex > accessory assembly components > component COX15 (1); Cellular respiration > oxidative phosphorylation > cytochrome c oxidase complex > accessory assembly components > component COX16 (1); Cellular respiration > oxidative phosphorylation > cytochrome c oxidase complex > accessory assembly components > component COX17 (1); Cellular respiration > oxidative phosphorylation > cytochrome c oxidase complex > accessory assembly components > membrane insertase component COX18/Oxa1 (2); Cellular respiration > oxidative phosphorylation > cytochrome c oxidase complex > accessory assembly components > component COX19 (1); Cellular respiration > oxidative phosphorylation > cytochrome c oxidase complex > accessory assembly components > component SURF1 (1); Cellular respiration > oxidative phosphorylation > cytochrome c oxidase complex > accessory assembly components > metallochaperone component HCC/SCO1 (2)
